Valine, leucine, and isoleucine metabolism in Bacillus aurantiacus DSM 18675
Subsystem of EMBL GEMs Bacillus aurantiacus DSM 18675, a genome-scale metabolic model of Bacillus aurantiacus DSM 18675. It holds 19 reactions and 16 genes.
The model file names no subsystems; reactions are grouped by the subsystem or pathway that their identifiers have in BiGG, VMH, KEGG or MetaCyc, so a group may be only a fragment of its pathway.

1. 3-hydroxyisobutyryl-CoA hydrolase, EC 3.1.2.4
   H2O + (S)-3-Hydroxyisobutyryl-CoA => CoA + H+ + 3-Hydroxy-2-methylpropanoate  (cytosol)
   Genes: WP_026690011.1

2. Acetolactate synthase, EC 2.2.1.6
   H+ + 2 Pyruvate => (S)-2-Acetolactate + CO2  (cytosol)
   Genes: WP_026691723.1 and WP_026691724.1

3. Ketol-acid reductoisomerase (2,3-dihydroxy-3-methylbutanoate), EC 1.1.1.86
   (R)-2,3-Dihydroxy-3-methylbutanoate + NADP+ <=> (S)-2-Acetolactate + H+ + NADPH  (cytosol)
   Genes: WP_026691725.1

4. Acyl CoA dehydrogenase  isobutyryl CoA, EC 1.3.99.2
   O2 + 2 Isobutyryl-CoA => 2 H2O + 2 2-Methylprop-2-enoyl-CoA  (cytosol)
   Genes: WP_026688441.1 or WP_026689029.1 or WP_026691086.1

5. Dihydroxy-acid dehydratase (2,3-dihydroxy-3-methylbutanoate), EC 4.2.1.9
   (R)-2,3-Dihydroxy-3-methylbutanoate => 3-Methyl-2-oxobutanoate + H2O  (cytosol)
   Genes: WP_026690331.1 or WP_026690441.1

6. 2-isopropylmalate synthase, EC 2.3.3.13
   3-Methyl-2-oxobutanoate + Acetyl-CoA + H2O => 3-Carboxy-3-hydroxy-4-methylpentanoate + CoA + H+  (cytosol)
   Genes: WP_026691726.1

7. 2-isopropylmalate hydratase, EC 4.2.1.33
   2-Isopropylmaleate + H2O <=> 3-Carboxy-3-hydroxy-4-methylpentanoate  (cytosol)
   Genes: WP_026691728.1 and WP_026691729.1

8. Valine dehydrogenase, EC 1.4.1.23, 1.4.1.9
   H2O + NAD+ + L-Valine <=> 3-Methyl-2-oxobutanoate + H+ + NADH + Ammonium  (cytosol)
   Genes: WP_026689339.1

9. Valine transaminase, EC 2.6.1.6
   2-Oxoglutarate + L-Valine <=> 3-Methyl-2-oxobutanoate + L-Glutamate  (cytosol)
   Genes: WP_026691712.1

10. Isoleucine transaminase, EC 2.6.1.42
   2-Oxoglutarate + L-Isoleucine <=> (S)-3-Methyl-2-oxopentanoate + L-Glutamate  (cytosol)
   Genes: WP_026691712.1

11. Leucine transaminase, EC 2.6.1.67
   2-Oxoglutarate + L-Leucine <=> 4-Methyl-2-oxopentanoate + L-Glutamate  (cytosol)
   Genes: WP_026691712.1

12. L leucine dehydrogenase, EC 1.4.1.9
   H2O + L-Leucine + NAD+ <=> 4-Methyl-2-oxopentanoate + H+ + NADH + Ammonium  (cytosol)
   Genes: WP_026689339.1

13. 3-isopropylmalate dehydrogenase, EC 1.1.1.85
   3-Carboxy-2-hydroxy-4-methylpentanoate + NAD+ => 3-Carboxy-4-methyl-2-oxopentanoate + H+ + NADH  (cytosol)
   Genes: WP_026691727.1

14. 2-Oxo-4-methyl-3-carboxypentanoate decarboxylation, EC 1.1.1.85
   3-Carboxy-4-methyl-2-oxopentanoate + H+ => 4-Methyl-2-oxopentanoate + CO2  (cytosol)
   Genes: none (spontaneous)

15. 3-isopropylmalate dehydratase, EC 4.2.1.33
   3-Carboxy-2-hydroxy-4-methylpentanoate <=> 2-Isopropylmaleate + H2O  (cytosol)
   Genes: WP_026691728.1 and WP_026691729.1

16. L-threonine deaminase, EC 4.3.1.19
   L-Threonine => 2-Oxobutanoate + Ammonium  (cytosol)
   Genes: WP_051314965.1

17. 2-aceto-2-hydroxybutanoate synthase, EC 2.2.1.6
   2-Oxobutanoate + H+ + Pyruvate => (S)-2-Aceto-2-hydroxybutanoate + CO2  (cytosol)
   Genes: WP_026691723.1 and WP_026691724.1

18. Ketol-acid reductoisomerase (2-Acetolactate), EC 1.1.1.86
   (S)-2-Aceto-2-hydroxybutanoate + H+ + NADPH <=> (R)-2,3-Dihydroxy-3-methylpentanoate + NADP+  (cytosol)
   Genes: WP_026691725.1

19. Dihydroxy-acid dehydratase (2,3-dihydroxy-3-methylpentanoate), EC 4.2.1.9
   (R)-2,3-Dihydroxy-3-methylpentanoate => (S)-3-Methyl-2-oxopentanoate + H2O  (cytosol)
   Genes: WP_026690331.1 or WP_026690441.1

Genes: WP_026690011.1, WP_026691723.1, WP_026691724.1, WP_026688441.1, WP_026689029.1, WP_026691086.1, WP_026690331.1, WP_026690441.1, WP_026691712.1, WP_026691727.1, WP_026691728.1, WP_026691729.1, WP_026691726.1, WP_026691725.1, WP_026689339.1, WP_051314965.1